GDP-alpha-D-mannose biosynthesis in Rosellinia necatrix

Class: Nucleotide-sugar biosynthesis. Proteins placed by automatic annotation (unreviewed entries).

Sub-pathway: alpha-D-mannose 1-phosphate from D-fructose 6-phosphate
Step 1 of 2: mannose-6-phosphate isomerase (EC 5.3.1.8). Genes: SAMD00023353_1102340 (A0A1S7UMV5)
  D-mannose 6-phosphate = D-fructose 6-phosphate [RHEA:12356]
Step 2 of 2: phosphomannomutase (EC 5.4.2.8). Genes: SAMD00023353_3100470 (A0A1W2TTX8)
  alpha-D-mannose 1-phosphate = D-mannose 6-phosphate [RHEA:11140]

Sub-pathway: GDP-alpha-D-mannose from alpha-D-mannose 1-phosphate (GTP route)
Step 1 of 1: mannose-1-phosphate guanylyltransferase (EC 2.7.7.13). Genes: SAMD00023353_2501470 (A0A1W2TFZ7)
  alpha-D-mannose 1-phosphate + GTP + H(+) = GDP-alpha-D-mannose + diphosphate [RHEA:15229]
